MapMan bin: Lipid metabolism > sphingolipid biosynthesis > serine C-palmitoyltransferase complex > catalytic subunit LCB2
Species: Petunia axillaris
Database: MapMan bin assignment (PLAZA 5.0)
Identifier: 5.4.1.2
Parent bin: Lipid metabolism > sphingolipid biosynthesis > serine C-palmitoyltransferase complex

Genes assigned to this bin (3):
- Peaxi162Scf00171g00522
- Peaxi162Scf00358g00620
- Peaxi162Scf00643g00660
